Organism: Chondrus crispus

Inferred computationally, by protein orthology, from the curated rice pathway; names of forms and residue numbers follow that pathway's proteins.

Steps:

Step 1. Adenosylmethionine decarboxylase
Equation: AdoMet => CO2 + dc-AdoMet
Takes place in: cytosol
Catalyst: CHC_T00002455001, adenosylmethionine decarboxylase activity (EC 4.1.1.50)
Where:
  AdoMet = S-adenosyl-L-methionine zwitterion
  dc-AdoMet = S-adenosylmethioninaminium

Participating genes (1): CHC_T00002455001

Pathway: Spermidine biosynthesis
Plant Reactome R-CCR-1119343; GO: spermidine biosynthetic process (GO:0008295)

Part of: Amine and polyamine biosynthesis